Phytohormone action > gibberellin > biosynthesis > gibberellin 3-oxidase
Lolium perenne, MapMan bin assignment (PLAZA 5.0)

Identifier: 11.6.1.6
Parent bin: Phytohormone action > gibberellin > biosynthesis

Genes assigned to this bin (4):
V3.Lp_chr1_0G13312, V3.Lp_chr2_0G22246, V3.Lp_chr2_0G22330, V3.Lp_chr3_0G1508
